Pathway: Thiamine metabolism - Mucispirillum schaedleri
KEGG pathway msch00730
Organism: Mucispirillum schaedleri (Prokaryotes > Bacteria > Deferribacterota > Mucispirillum)
The steps and any description are KEGG's general ones. This genome's genes are matched to them by orthology.
Class: Metabolism > Metabolism of cofactors and vitamins

Thiamine biosynthesis, prokaryotes, AIR (+ DXP/tyrosine) => TMP/TPP (module M00127, partly present)
(1) Sulfur-carrier protein => Adenylyl-[sulfur-carrier protein]. Sulfur-carrier protein + ATP <=> Adenylyl-[sulfur-carrier protein] + Diphosphate (R07459, EC 2.7.7.73). Catalysed by sulfur carrier protein ThiS adenylyltransferase: N508_001672.
(2) Adenylyl-[sulfur-carrier protein] => Thiocarboxy-[sulfur-carrier protein]. Reaction R07461. No gene is listed for this step.
(3) New starting compound: L-Tyrosine => Iminoglycine. L-Tyrosine + S-Adenosyl-L-methionine + Reduced acceptor <=> Iminoglycine + 4-Cresol + 5'-Deoxyadenosine + L-Methionine + Acceptor (R10246, EC 4.1.99.19). Catalysed by 2-iminoacetate synthase: thiH (N508_001744).
(4) 1-Deoxy-D-xylulose 5-phosphate + Iminoglycine + Thiocarboxy-[sulfur-carrier protein] => 2-[(2R,5Z)-2-Carboxy-4-methylthiazol-5(2H)-ylidene]ethyl phosphate. 1-Deoxy-D-xylulose 5-phosphate + Iminoglycine + Thiocarboxy-[sulfur-carrier protein] <=> 2-[(2R,5Z)-2-Carboxy-4-methylthiazol-5(2H)-ylidene]ethyl phosphate + Sulfur-carrier protein + 2 H2O (R10247, EC 2.8.1.10). Catalysed by thiazole synthase: thiG (N508_001745).
(5) 2-[(2R,5Z)-2-Carboxy-4-methylthiazol-5(2H)-ylidene]ethyl phosphate => 2-(2-Carboxy-4-methylthiazol-5-yl)ethyl phosphate. Reaction R09977. No gene is listed for this step.
(6) New starting compound: Aminoimidazole ribotide => 4-Amino-2-methyl-5-(phosphooxymethyl)pyrimidine. Reaction R03472. No gene is listed for this step.
(7) 4-Amino-2-methyl-5-(phosphooxymethyl)pyrimidine => 4-Amino-5-hydroxymethyl-2-methylpyrimidine diphosphate. ATP + 4-Amino-2-methyl-5-(phosphooxymethyl)pyrimidine <=> ADP + 4-Amino-5-hydroxymethyl-2-methylpyrimidine diphosphate (R04509, EC 2.7.4.7). Catalysed by hydroxymethylpyrimidine/phosphomethylpyrimidine kinase: thiD (N508_001504).
(8) 4-Amino-5-hydroxymethyl-2-methylpyrimidine diphosphate + 2-(2-Carboxy-4-methylthiazol-5-yl)ethyl phosphate => Thiamin monophosphate. 4-Amino-5-hydroxymethyl-2-methylpyrimidine diphosphate + 2-(2-Carboxy-4-methylthiazol-5-yl)ethyl phosphate <=> Thiamin monophosphate + Diphosphate + CO2 (R10712, EC 2.5.1.3). Catalysed by thiamine-phosphate pyrophosphorylase: thiE_1 (N508_001577), thiE_2 (N508_001876).
(9) Thiamin monophosphate => Thiamin diphosphate. ATP + Thiamin monophosphate <=> ADP + Thiamin diphosphate (R00617, EC 2.7.4.16). Catalysed by thiamine-monophosphate kinase: thiL (N508_001578).

Thiamine salvage pathway, HMP/HET => TMP (module M00899, partly present)
(1) 5-(2-Hydroxyethyl)-4-methylthiazole => 4-Methyl-5-(2-phosphooxyethyl)thiazole. Reaction R04448. No gene is listed for this step.
(2) New starting compound: 4-Amino-5-hydroxymethyl-2-methylpyrimidine => 4-Amino-2-methyl-5-(phosphooxymethyl)pyrimidine. ATP + 4-Amino-5-hydroxymethyl-2-methylpyrimidine <=> ADP + 4-Amino-2-methyl-5-(phosphooxymethyl)pyrimidine (R03471, EC 2.7.1.49). Catalysed by hydroxymethylpyrimidine/phosphomethylpyrimidine kinase: thiD.
(3) 4-Amino-2-methyl-5-(phosphooxymethyl)pyrimidine => 4-Amino-5-hydroxymethyl-2-methylpyrimidine diphosphate. Reaction R04509 (thiD), as in step 7 of module M00127.
(4) 4-Amino-5-hydroxymethyl-2-methylpyrimidine diphosphate + 4-Methyl-5-(2-phosphooxyethyl)thiazole => Thiamin monophosphate. 4-Amino-5-hydroxymethyl-2-methylpyrimidine diphosphate + 4-Methyl-5-(2-phosphooxyethyl)thiazole <=> Diphosphate + Thiamin monophosphate (R03223, EC 2.5.1.3). Catalysed by thiamine-phosphate pyrophosphorylase: thiE_1, thiE_2.

Further reactions
* Thiamin diphosphate => Thiamin triphosphate. Thiamin diphosphate + ADP <=> Thiamin triphosphate + AMP (R11319, EC 2.7.4.3). Catalysed by adenylate kinase: N508_001618, adk (N508_001904).
* D-Glyceraldehyde 3-phosphate + Pyruvate => 1-Deoxy-D-xylulose 5-phosphate. Pyruvate + D-Glyceraldehyde 3-phosphate <=> 1-Deoxy-D-xylulose 5-phosphate + CO2 (R05636, EC 2.2.1.7). Catalysed by 1-deoxy-D-xylulose-5-phosphate synthase: dxs (N508_000122).
* [Enzyme]-cysteine + L-Cysteine => [Enzyme]-S-sulfanylcysteine. [Enzyme]-cysteine + L-Cysteine <=> [Enzyme]-S-sulfanylcysteine + L-Alanine (R07460, EC 2.8.1.7). Catalysed by cysteine desulfurase: iscS_2 (N508_001802), iscS_1 (N508_000248).
